# Solute transport > channels > VIC superfamily > cyclic nucleotide-gated cation channel (CNGC)

Organism: Oryza sativa ssp. japonica
Source: MapMan bin assignment (PLAZA 5.0)

Genes assigned to this bin (18):
- LOC4347834 (cyclic nucleotide-gated ion channel 17)
- LOC9271041 (cyclic nucleotide-gated ion channel 4)
- LOC4328912 (cyclic nucleotide-gated ion channel 1)
- LOC4330041 (protein CNGC15b)
- LOC4341189 (cyclic nucleotide-gated ion channel 1)
- LOC4330967 (cyclic nucleotide-gated ion channel 17)
- LOC4337181 (probable cyclic nucleotide-gated ion channel 6)
- OsCNGC13
- LOC4340354 (cyclic nucleotide-gated ion channel 17)
- LOC9268834 (protein CNGC15b)
- LOC9270461 (putative cyclic nucleotide-gated ion channel 7)
- LOC4339240 (cyclic nucleotide-gated ion channel 4)
- LOC4334172 (cyclic nucleotide-gated ion channel 2)
- LOC4351579 (cyclic nucleotide-gated ion channel 18)
- LOC4333569 (probable cyclic nucleotide-gated ion channel 6)
- OsCNGC16
- LOC4330882 (probable cyclic nucleotide-gated ion channel 20, chloroplastic)
- LOC4340443 (probable cyclic nucleotide-gated ion channel 20, chloroplastic)

Identifier: 24.3.2.4
Parent bin: Solute transport > channels > VIC superfamily
